EMBL GEMs Marinobacter segnicrescens CGMCC 1 6489: NAD Metabolism
Organism: Marinobacter segnicrescens CGMCC 1 6489
5 reactions and 3 genes.
The model file names no subsystems; reactions are grouped by the subsystem or pathway that their identifiers have in BiGG, VMH, KEGG or MetaCyc, so a group may be only a fragment of its pathway.

reaction | equation | compartment | EC | gene rule | PMID
NADS2: Nicotinate-mononucleotide adenylyltransferase | ATP + Deamino-NAD+ + L-Glutamine + H2O → AMP + L-Glutamate + H+ + NAD+ + Diphosphate | cytosol | 6.3.5.1 | WP_091854980.1 | -
NMNHYD: Nicotinamide ribonucleotide phosphohydrolase | H2O + NMN → Phosphate + N Ribosylnicotinamide C11H15N2O5 | cytosol | 3.1.3.5 | WP_091848242.1 or WP_091848630.1 | -
PNP: Purine nucleoside phosphorylase | Phosphate + N Ribosylnicotinamide C11H15N2O5 ⇌ H+ + Nicotinamide + Alpha-D-Ribose 1-phosphate | cytosol | 2.4.2.1 | - | -
NP1: Nucleotide phosphatase | H+ + Nicotinate + Alpha-D-Ribose 1-phosphate → Phosphate + Nicotinate D-ribonucleoside | cytosol | 2.4.2.1 | - | -
NICRNS: Nicotinate D-ribonucleotide synthase (ATP) | ATP + Nicotinate D-ribonucleoside → ADP + H+ + Nicotinate D-ribonucleotide | cytosol | 2.7.1.173 | WP_091848242.1 or WP_091848630.1 | -